Organism: Hordeum vulgare
Source: MapMan bin assignment (PLAZA 5.0)

Genes assigned to this bin (3):
- Horvu_MOREX_2H01G410400
- Horvu_MOREX_5H01G725400
- Horvu_MOREX_7H01G320400

MapMan bin: External stimuli response > pathogen > effector-triggered immunity (ETI) network > RIN4-RPM1 immune signalling > RPM1-interacting factor (RIN4)
Identifier: 26.9.2.2.2
Parent bin: External stimuli response > pathogen > effector-triggered immunity (ETI) network > RIN4-RPM1 immune signalling
